Nitrogen metabolism in Romboutsia timonensis Marseille P326
Subsystem of EMBL GEMs Romboutsia timonensis Marseille P326, a genome-scale metabolic model of Romboutsia timonensis Marseille P326. It holds 9 reactions and 4 genes.
The model file names no subsystems; reactions are grouped by the subsystem or pathway that their identifiers have in BiGG, VMH, KEGG or MetaCyc, so a group may be only a fragment of its pathway.

1. Allantoinase (ALLTN), EC 3.5.2.5
   Allantoin + H2O → Allantoate + H+  (cytosol)
   Genes: BN7997_RS14625 [WP_071121562_1]

2. Carbamate kinase (CBMKr), EC 2.7.2.2
   ATP + CO2 + Ammonium ⇌ ADP + Carbamoyl phosphate + 2 H+  (cytosol)
   Genes: arcC [WP_071120630_1]

3. Nitrous oxide reductase (nadh) (N2OR), EC 1.7.99.6
   H+ + Nitrous oxide + NADH → H2O + NAD+ + Nitrogen  (cytosol)
   Genes: WP_071121392.1

4. Nitrate reductase (Menaquinol-8) (periplasm) (NO3R2bpp), EC 1.7.99.4
   Menaquinol 8 [cytosol] + Nitrate [periplasm] → Menaquinone 8 [cytosol] + H2O [periplasm] + Nitrite [periplasm]

5. Nitrite Reductase (Ubiquinole-8, periplasm) (NTRIR3pp)
   3 Ubiquinol-8 [cytosol] + 2 H+ [periplasm] + Nitrite [periplasm] → 3 Ubiquinone-8 [cytosol] + 2 H2O [periplasm] + Ammonium [periplasm]

6. Nitrite Reductase (Menaquinole-8, periplasm) (NTRIR4pp)
   3 Menaquinol 8 [cytosol] + 2 H+ [periplasm] + Nitrite [periplasm] → 3 Menaquinone 8 [cytosol] + 2 H2O [periplasm] + Ammonium [periplasm]

7. Nitric oxide dioxygenase (NODOx), EC 1.14.12.17
   NADH + 2 Nitric oxide + 2 O2 → H+ + NAD+ + 2 Nitrate  (cytosol)
   Genes: BN7997_RS10070 [WP_071120663_1]

8. Nitric oxide dioxygenase (NODOy), EC 1.14.12.17
   NADPH + 2 Nitric oxide + 2 O2 → H+ + NADP+ + 2 Nitrate  (cytosol)
   Genes: BN7997_RS10070 [WP_071120663_1]

9. Ureidoglycolate hydrolase (UGLYCH), EC 3.5.3.19
   2 H+ + H2O + (-)-Ureidoglycolate → CO2 + Glyoxylate + 2 Ammonium  (cytosol)